Pathway: Fluorobenzoate degradation - Ruegeria pomeroyi
KEGG pathway sil00364
Organism: Ruegeria pomeroyi (Prokaryotes > Bacteria > Alphaproteobacteria > Ruegeria)
Projected from a reference pathway through KEGG orthologs, so not all of it need apply to this organism.
Class: Metabolism > Xenobiotics biodegradation and metabolism

Reactions
* Bromoxynil => 3,5-Dibromo-4-hydroxybenzamide. Bromoxynil + H2O <=> 3,5-Dibromo-4-hydroxybenzamide (R07780, EC 4.2.1.84). Catalysed by nitrile hydratase subunit alpha: nthA (SPO1314); nitrile hydratase subunit beta: nthB (SPO1315).
* 3-Fluoro-cis,cis-muconate <=> 4-Fluoromuconolactone (R08116, EC 5.5.1.1). Catalysed by muconate cycloisomerase: catB (SPO3667).

Compounds on the reference map, across all species
Catechol; 2-Maleylacetate; 2-Chlorobenzoate; 2-Fluorobenzoate; 3-Fluorobenzoate; 4-Chlorobenzoate; 4-Fluorobenzoate; 4-Fluorobenzoyl-CoA; 4-Hydroxybenzoyl-CoA; 3,5-Dibromo-4-hydroxybenzoate; Bromoxynil; 4-Chlorobenzoyl-CoA; 2,4-Dichlorobenzoate; 2,4-Dichlorobenzoyl-CoA; Fluorobenzene; 3,5-Dibromo-4-hydroxybenzamide; 2,6-Dibromophenol; 2,6-Dibromohydroquinone; 2-Bromomaleylacetate; 3-Fluorocatechol; 4-Fluorocatechol; 3-Fluoro-cis,cis-muconate; 2-Fluoro-cis,cis-muconate; 4-Fluoromuconolactone; 5-Fluoromuconolactone; 3-Fluorocyclohexadiene-cis,cis-1,2-diol-1-carboxylate; 5-Fluorocyclohexadiene-cis,cis-1,2-diol-1-carboxylate; 4-Fluorocyclohexadiene-cis,cis-1,2-diol-1-carboxylate; 6-Fluorocyclohexadiene-cis,cis-1,2-diol-1-carboxylate; 2-Fluorocyclohexadiene-cis,cis-1,2-diol-1-carboxylate; 4-Fluorocyclohexadiene-cis,cis-1,2-diol; 1-Fluorocyclohexadiene-cis,cis-1,2-diol

Related pathways
* Benzoate degradation
